DUMP biosynthesis in Lysobacter daejeonensis GH1-9

Class: Pyrimidine metabolism. Proteins placed by automatic annotation (unreviewed entries).

Sub-pathway: dUMP from dCTP (dUTP route)
Step 1 of 2: dCTP deaminase (EC 3.5.4.13). Genes: dcd (N800_12930, A0A0A0EZ79)
  dCTP + H2O + H(+) = dUTP + NH4(+) [RHEA:22680]
Step 2 of 2: dUTP diphosphatase (EC 3.6.1.23). Genes: dut (N800_05820, A0A0A0ESR2)
  dUTP + H2O = dUMP + diphosphate + H(+) [RHEA:10248]
